L-homocysteine biosynthesis in Paenibacillus tyrphae

Class: Amino-acid biosynthesis. Proteins placed by automatic annotation (unreviewed entries).

Sub-pathway: L-homocysteine from S-adenosyl-L-homocysteine
Step 1 of 1: adenosylhomocysteinase (EC 3.13.2.1). Genes: ahcY (ET33_25430, A0A081P948)
  S-adenosyl-L-homocysteine + H2O = L-homocysteine + adenosine [RHEA:21708]
